EMBL GEMs Oceanospirillum linum ATCC 11336: Transport, extracellular
Organism: Oceanospirillum linum ATCC 11336
28 reactions and 18 genes.
The model file names no subsystems; reactions are grouped by the subsystem or pathway that their identifiers have in BiGG, VMH, KEGG or MetaCyc, so a group may be only a fragment of its pathway.

1. Acetoacetate transport via proton symport (ACACt2)
   Acetoacetate [extracellular space] + H+ [extracellular space] <=> Acetoacetate [cytosol] + H+ [cytosol]

2. Acetaldehyde reversible transport (ACALDt)
   Acetaldehyde [extracellular space] <=> Acetaldehyde [cytosol]
   Genes: none (spontaneous)

3. 2 oxoglutarate reversible transport via symport (AKGt2r)
   2-Oxoglutarate [extracellular space] + H+ [extracellular space] <=> 2-Oxoglutarate [cytosol] + H+ [cytosol]
   Genes: WP_078319512.1

4. L alanine reversible transport via proton symport (ALAt2r)
   L-Alanine [extracellular space] + H+ [extracellular space] <=> L-Alanine [cytosol] + H+ [cytosol]
   Genes: WP_077243174.1

5. D arabinose reversible transport (ARAB_Dt)
   D Arabinose [extracellular space] <=> D Arabinose [cytosol]

6. Benzoate transport (diffusion) (BZt)
   Benzoate [extracellular space] <=> Benzoate [cytosol]
   Genes: none (spontaneous)

7. Choline transport via proton symport (CHLt2)
   Choline [extracellular space] + H+ [extracellular space] <=> Choline [cytosol] + H+ [cytosol]
   Genes: WP_078319981.1

8. CO2 transporter via diffusion (CO2t)
   CO2 [extracellular space] <=> CO2 [cytosol]
   Genes: none (spontaneous)

9. Ethanolamine transport via diffusion  extracellular (ETHAt)
   Ethanolamine [extracellular space] <=> Ethanolamine [cytosol]

10. H2O transport via diffusion (H2Ot)
   H2O [extracellular space] <=> H2O [cytosol]
   Genes: none (spontaneous)

11. H2St
   Hydrogen sulfide [extracellular space] <=> Hydrogen sulfide [cytosol]
   Genes: none (spontaneous)

12. Potassium reversible transport  via proton symport (Kt2r)
   H+ [extracellular space] + Potassium [extracellular space] => H+ [cytosol] + Potassium [cytosol]
   Genes: WP_078319381.1 or WP_078319743.1

13. L lactate reversible transport via proton symport (L_LACt2r)
   H+ [extracellular space] + L-Lactate [extracellular space] <=> H+ [cytosol] + L-Lactate [cytosol]
   Genes: WP_077243302.1

14. Sodium proton antiporter  HNA is 11 (NAt3_1)
   Sodium [cytosol] + H+ [extracellular space] => H+ [cytosol] + Sodium [extracellular space]
   Genes: WP_078319846.1 or WP_078319847.1 or WP_078319848.1 or WP_078319849.1 or WP_078320001.1

15. Sodium proton antiporter (H:NA is 1.5) (NAt3_15)
   2 Sodium [cytosol] + 3 H+ [extracellular space] => 3 H+ [cytosol] + 2 Sodium [extracellular space]
   Genes: WP_078319462.1

16. Ammonia reversible transport (NH4t)
   Ammonium [extracellular space] <=> Ammonium [cytosol]
   Genes: WP_078320511.1 (can also be spontaneous)

17. NO transport (diffusion) (NOt)
   Nitric oxide [extracellular space] <=> Nitric oxide [cytosol]

18. O2 transport  diffusion (O2t)
   O2 [extracellular space] <=> O2 [cytosol]
   Genes: none (spontaneous)

19. Phosphate reversible transport via symport (PIt2r)
   H+ [extracellular space] + Phosphate [extracellular space] <=> H+ [cytosol] + Phosphate [cytosol]
   Genes: WP_077243322.1 or WP_078319402.1

20. L proline reversible transport via proton symport (PROt2r)
   H+ [extracellular space] + L-Proline [extracellular space] <=> H+ [cytosol] + L-Proline [cytosol]
   Genes: WP_078319376.1

21. Na+/Proline-L symporter (PROt4)
   Sodium [extracellular space] + L-Proline [extracellular space] => Sodium [cytosol] + L-Proline [cytosol]
   Genes: WP_078319376.1

22. Pyridoxine transport via diffusion (PYDXNtr)
   Pyridoxine [extracellular space] <=> Pyridoxine [cytosol]

23. Pyruvate transport in via proton symport (PYRt2)
   H+ [extracellular space] + Pyruvate [extracellular space] <=> H+ [cytosol] + Pyruvate [cytosol]
   Genes: WP_077243302.1

24. Spermidine transport out via proton antiport (SPMDt3)
   Spermidine [cytosol] + H+ [extracellular space] => H+ [cytosol] + Spermidine [extracellular space]
   Genes: WP_078320815.1

25. Succinate transport via proton symport (SUCCt2r)
   H+ [extracellular space] + Succinate [extracellular space] <=> H+ [cytosol] + Succinate [cytosol]
   Genes: WP_078319512.1

26. Uracil transport via facilated diffusion (URAt)
   Uracil [extracellular space] <=> Uracil [cytosol]
   Genes: WP_078320740.1

27. Urea transport via facilitate diffusion (UREAt)
   Urea [extracellular space] <=> Urea [cytosol]

28. Xanthosine transport in via proton symport (XTSNt2)
   H+ [extracellular space] + Xanthosine [extracellular space] <=> H+ [cytosol] + Xanthosine [cytosol]

Genes: WP_078319512.1, WP_077243174.1, WP_078319981.1, WP_078319381.1, WP_078319743.1, WP_077243302.1, WP_078319846.1, WP_078319847.1, WP_078319848.1, WP_078319849.1, WP_078320001.1, WP_078319462.1, WP_078320511.1, WP_077243322.1, WP_078319402.1, WP_078319376.1, WP_078320815.1, WP_078320740.1